Propanoyl-CoA degradation in Penelope pileata

Class: Metabolic intermediate metabolism. Proteins placed by automatic annotation (unreviewed entries).

Sub-pathway: succinyl-CoA from propanoyl-CoA
Step 1 of 3: propionyl-CoA carboxylase (EC 6.4.1.3). Genes: Pcca (PENPIL_R08392, A0A851P1K2)
  propanoyl-CoA + hydrogencarbonate + ATP = (S)-methylmalonyl-CoA + ADP + phosphate + H(+) [RHEA:23720]
  butanoyl-CoA + hydrogencarbonate + ATP = (2S)-ethylmalonyl-CoA + ADP + phosphate + H(+) [RHEA:59520]
